A KEGG organism pathway
Organism: Panulirus ornatus (ornate spiny lobster) (Eukaryotes > Animals > other Arthropods > Crustaceans)
Derived from the reference map by orthology, which does not show that the pathway is active here.
Only part of this genome's gene assignments is listed here.

Genes
* lace (139749851): serine palmitoyltransferase [K00654; EC 2.3.1.50]
* Spt-I (139751259): serine palmitoyltransferase [K00654; EC 2.3.1.50]
* GlcT (139754663): ceramide glucosyltransferase [K00720; EC 2.4.1.80]
* 139753278: histidine ammonia-lyase [K01745; EC 4.3.1.3]
* Pp2A-29B (139765623): serine/threonine-protein phosphatase 2A regulatory subunit A [K03456]
* tws (139760471): serine/threonine-protein phosphatase 2A regulatory subunit B [K04354]
* mts (139750717): serine/threonine-protein phosphatase 2A catalytic subunit [K04382; EC 3.1.3.16]
* Kdsr (139761192): 3-dehydrosphinganine reductase [K04708; EC 1.1.1.102]
* Col4a1 (139751529): uncharacterized protein Col4a1 [K06237]
* LanA (139759531): laminin, alpha 3/5 [K06240]
* 139757572: prostasin [K08664; EC 3.4.21.-]
* 139757374: solute carrier family 27 (fatty acid transporter), member 1/4 [K08745; EC 6.2.1.-]
* Fatp1 (139757377): solute carrier family 27 (fatty acid transporter), member 1/4 [K08745; EC 6.2.1.-]
* 139761323: elongation of very long chain fatty acids protein 4 [K10249; EC 2.3.1.199]
* shot (139762243): dystonin [K10382]
* 139748430: serine/threonine-protein phosphatase 2A regulatory subunit B'' subunit beta-like [K11583]
* 139766256: serine/threonine-protein phosphatase 2A regulatory subunit B'' subunit gamma-like [K11583]
* 139745683: serine/threonine-protein phosphatase 2A regulatory subunit B' [K11584]
* wdb (139746418): serine/threonine-protein phosphatase 2A regulatory subunit B' [K11584]
* 139755091: non-lysosomal glucosylceramidase [K17108; EC 3.2.1.45]

Name of this pathway: Cornified envelope formation - Panulirus ornatus (ornate spiny lobster)
KEGG pathway porn04382
Class: Organismal Systems > Development and regeneration
